Organism: Ancylostoma duodenale. Proteins placed by automatic annotation (unreviewed entries).

Other members. Genes: ANCDUO_00335 (A0A0C2H651)

Pathway: nitrogen metabolism (energy metabolism) in Ancylostoma duodenale.
